Organism: Asparagus officinalis
Source: MapMan bin assignment (PLAZA 5.0)

Genes assigned to this bin (2):
- evm.TU.AsparagusV1_06.1874.V1.1
- evm.TU.AsparagusV1_07.3423.V1.1

MapMan bin: Protein biosynthesis > translation initiation > Pre-Initiation Complex (PIC) module > eIF2 Met-tRNA binding factor activity > eIF2-GDP recycling complex (eIF2B) > component eIF2B-delta
Identifier: 17.4.1.2.3.4
Parent bin: Protein biosynthesis > translation initiation > Pre-Initiation Complex (PIC) module > eIF2 Met-tRNA binding factor activity > eIF2-GDP recycling complex (eIF2B)
